A KEGG organism pathway
Organism: Ornithinimicrobium faecis (Prokaryotes > Bacteria > Actinomycetota > Ornithinimicrobium)
Derived from the reference map by orthology, which does not show that the pathway is active here.

Reactions
- Dolichyl phosphate D-mannose + [Protein]-L-serine <=> Dolichyl phosphate + G13027 (R07620, EC 2.4.1.109). Catalysed by dolichyl-phosphate-mannose-protein mannosyltransferase: NF556_18060.

The pathway described above: Other types of O-glycan biosynthesis - Ornithinimicrobium faecis
KEGG pathway ofa00514
Class: Metabolism > Glycan biosynthesis and metabolism
